Flp/Tad pili in Mongoliitalea daihaiensis X100-76

Genome GCF_021596945.1 (Bacteroidota); 1 of 12 orthologous groups present.

- TadD, Flp/Tad pilus assembly pilotin TadD, contains TPR repeats (COG5010): IPZ59_RS15930 (WP_236137039.1, 238 aa), IPZ59_RS18835 (WP_236137586.1, 310 aa)
Not found in this genome: CpaA (COG4960), CpaB (COG3745), CpaC (COG4964), CpaE (COG4963), CpaF (COG4962), Flp (COG3847), RcpB (COG6008), TadB (COG4965), TadC (COG2064), TadE (COG4961), TadF (COG6007)
